Path2Models BMID000000140639: Glycosphingolipid biosynthesis - ganglio series
Organism: Entamoeba dispar (strain ATCC PRA-260 / SAW760)
2 reactions and 3 genes.
The model assigns no subsystems; reactions are grouped by the KEGG pathway of their KEGG reaction, so a group may be only a fragment of its pathway. Arrows are two-way because the pipeline did not curate directions.

1. (N-Acetylneuraminyl)-galactosylglucosylceramide N-acetylgalactosaminyltransferase (MNXR56880_i), EC 2.4.1.165, 2.4.1.92
   H(+) + UDP + beta-D-GalNAc-(1->4)-[alpha-Neu5Ac-(2->3)]-beta-D-Gal-(1->4)-beta-D-Glc-(1<->1')-Cer <-> UDP-N-acetyl-alpha-D-galactosamine + alpha-N-acetylneuraminyl-(2->3)-alpha-D-galactosyl-(1->4)-beta-D-glucosyl-(1<->1)-ceramide  (intracellular)
   Genes: EDI_097190 or EDI_146160 or EDI_335100

2. N-Acetyl-D-galactosaminyl-(N-acetylneuraminyl)-D-galactosyl-D- glucosylceramide N-acetylhexosaminohydrolase (MNXR59672_i), EC 3.2.1.52
   H2O + beta-D-GalNAc-(1->4)-[alpha-Neu5Ac-(2->3)]-beta-D-Gal-(1->4)-beta-D-Glc-(1<->1')-Cer <-> N-acetyl-D-galactosamine + alpha-N-acetylneuraminyl-(2->3)-alpha-D-galactosyl-(1->4)-beta-D-glucosyl-(1<->1)-ceramide  (intracellular)
   Genes: EDI_097190 or EDI_146160 or EDI_335100

Genes: EDI_097190, EDI_146160, EDI_335100